Organism: Chenopodium quinoa
Source: MapMan bin assignment (MapMan store resource 546)

Genes assigned to this bin (2):
- aur62020409-ra
- aur62015808-ra

MapMan bin: Cell division > meiotic recombination > meiotic crossover > class I interference-sensitive crossover pathway > MutS-gamma Holliday junction stabilizing heterodimer > component MSH5
Identifier: 13.3.5.1.3.2
Parent bin: Cell division > meiotic recombination > meiotic crossover > class I interference-sensitive crossover pathway > MutS-gamma Holliday junction stabilizing heterodimer
